# Cellular respiration > oxidative phosphorylation > cytochrome c oxidase complex > accessory assembly components > component COX15

Organism: Punica granatum
Source: MapMan bin assignment (PLAZA 5.0)

Genes assigned to this bin (1):
- PGR083G1782

Identifier: 2.4.5.2.3
Parent bin: Cellular respiration > oxidative phosphorylation > cytochrome c oxidase complex > accessory assembly components
